A KEGG organism pathway
Organism: Chlamydomonas reinhardtii (Eukaryotes > Plants > Green algae > Chlorophyceae)
Projected from a reference pathway through KEGG orthologs, so not all of it need apply to this organism.
Only part of this genome's gene assignments is listed here.

Genes:
- CHLRE_12g530000v5: uncharacterized protein [K04371; EC 2.7.11.24]
- CHLRE_03g189650v5: uncharacterized protein [K04498; EC 2.3.1.48]
- CHLRE_02g078858v5: uncharacterized protein [K04505; EC 3.4.23.-]
- CHLRE_16g648100v5: uncharacterized protein [K05757]
- CHLRE_13g576300v5: uncharacterized protein [K06172]
- CHLRE_06g292550v5: uncharacterized protein [K06269; EC 3.1.3.16]
- CHLRE_06g257500v5: uncharacterized protein [K06630]
- CHLRE_12g559250v5: uncharacterized protein [K06630]
- CHLRE_16g687500v5: uncharacterized protein [K17260]
- CHLRE_16g676050v5: uncharacterized protein [K18584]
- CHLRE_03g205697v5: uncharacterized protein [K19613]

This pathway is Cadherin signaling - Chlamydomonas reinhardtii.
KEGG pathway cre04519
